Lipopolysaccharide biosynthesis in Pasteurella dagmatis
Subsystem of 754.3 (emmamglass/ProbioticsAndWomensHealth), a genome-scale metabolic model of Pasteurella dagmatis. It holds 21 reactions and 26 genes.
The model file names no subsystems; reactions are grouped by the subsystem or pathway that their identifiers have in BiGG, VMH, KEGG or MetaCyc, so a group may be only a fragment of its pathway.
Gene identifiers with a prefix, such as pmu:PM0648, appear to be sequence matches in KEGG and can belong to other species.

- Sedoheptulose7-phosphate <-> D-Glycero-D-manno-heptose7-phosphate in the cytosol. sedoheptulose 7-phosphate isomerase (EC 5.3.1.28), encoded by pdag:4362423_00226 or pmu:PM0648.
- ATP + D-Glycero-D-manno-heptose7-phosphate <-> D-Glycero-D-manno-heptose1-7-bisphosphate + ADP + H+ in the cytosol. D-glycero-D-manno-heptose 7-phosphate kinase (EC 2.7.1.167), encoded by pdag:4362423_00581.
- H2O + D-Glycero-D-manno-heptose1-7-bisphosphate <-> Phosphate + D-Glycero-D-manno-heptose1-phosphate in the cytosol. D-Glycero-Beta-D-Manno-Heptose 1,7-Bisphosphate 7-Phosphohydrolase (EC 3.1.3.82), encoded by pdag:4362423_02018.
- D-Glycero-D-manno-heptose1-phosphate + ATP -> PPi + ADP-D-glycero-D-manno-heptose in the cytosol. D-glycero-D-manno-hepose 1-phosphate adenyltransferase (EC 2.7.7.70), encoded by pdag:4362423_00581.
- ADP-D-glycero-D-manno-heptose <-> ADP-L-glycero-D-manno-heptose in the cytosol. ADP-D-glycero-D-manno-heptose 6-epimerase (EC 5.1.3.20), encoded by pdag:4362423_01536.
- Sedoheptulose7-phosphate <-> (5R)-5-[(1R)-1-hydroxy-2-(phosphonatooxy)ethyl]-alpha-D-lyxopyranose in the cytosol. D-glycero-alpha-D-manno-heptose 7-phosphate aldose-ketose-isomerase (EC 5.3.1.28), encoded by pdag:4362423_00226 or pmu:PM0648.
- H2O + UDP-2,3-bis(3-hydroxytetradecanoyl)glucosamine -> 2 H+ + UMP + Lipid X in the cytosol. Udp-2,3-Diacylglucosamine Pyrophosphatase (EC 3.6.1.54), encoded by pdag:4362423_00398.
- UDP-2,3-bis(3-hydroxytetradecanoyl)glucosamine + Lipid X <-> Lipid A disaccharide + UDP in the cytosol. Udp-2,3-Bis(3-Hydroxytetradecanoyl)Glucosamine:2,3-Bis-(3-Hydroxytetradecanoyl)-Alpha-D-Glucosaminyl-1-Phosphate 2,3-Bis(3-Hydroxytetradecanoyl)-Glucosaminyltransferase (EC 2.4.1.182), encoded by bacc:BRDCF_p905 or pdag:4362423_01391.
- Lipid A disaccharide + ATP <-> Lipid IV(A) + ADP + H+ in the cytosol. Lipid-A 4'-Kinase (EC 2.7.1.130), encoded by net:Neut_2110 or pdag:4362423_01054.
- CMP-KDO + Lipid IV(A) <-> KDO-lipid IV(A) + CMP + H+ in the cytosol. Cmp-3-Deoxy-D-Manno-Oct-2-Ulosonate:Lipid Iva 3-Deoxy-D-Manno-Oct-2-Ulosonate Transferase (EC 2.4.99.12), encoded by pdag:4362423_01454 or hhl:Halha_2401 or hor:Hore_18890.
- CMP-KDO + KDO-lipid IV(A) <-> kdo2-lipid iva + CMP + H+ in the cytosol. Cmp-3-Deoxy-D-Manno-Oct-2-Ulosonate:(Kdo)-Lipid Iva 3-Deoxy-D-Manno-Oct-2-Ulosonate Transferase (EC 2.4.99.13), encoded by pdag:4362423_01454 or hhl:Halha_2401 or hor:Hore_18890.
- kdo2-lipid iva + Dodecanoyl-ACP <-> Lauroyl-KDO2-lipid IV(A) + ACP in the cytosol. LAUROYLACYLTRAN-RXN (EC 2.3.1.-, 2.3.1.241), encoded by glo:Glov_2207 or pdag:4362423_00580.
- kdo2-lipid a + ACP <-> Lauroyl-KDO2-lipid IV(A) + Myristoyl-ACP in the cytosol. Endotoxin Synthesis (myristoyl transferase) (EC 2.3.1.-), encoded by pdag:4362423_00497 or btrh:F543_17070.
- UDP-N-acetylglucosamine + H+ + HMA <-> UDP-3-O-(beta-hydroxymyristoyl)-N-acetylglucosamine + ACP in the cytosol. (R)-3-Hydroxytetradecanoly-[Acyl-Carrier-Protein]:Udp-N-Acetyl-Glucosamine 3-O-(3-Hydroxytetradecanoyl)Transferase (EC 2.3.1.129), encoded by pdag:4362423_01392.
- H2O + UDP-3-O-(beta-hydroxymyristoyl)-N-acetylglucosamine <-> UDP-3-O-(beta-hydroxymyristoyl)-D-glucosamine + Acetate in the cytosol. LpxC deacetylase (EC 3.5.1.108), encoded by pdag:4362423_00248.
- UDP-2,3-bis(3-hydroxytetradecanoyl)glucosamine + ACP <-> UDP-3-O-(beta-hydroxymyristoyl)-D-glucosamine + HMA in the cytosol. (3R)-3-Hydroxymyristoyl-[Acyl-Carrier Protein]:Udp-3-O-[(3R)-3-Hydroxymyristoyl]-Alpha-D-Glucosamine N-Acetyltransferase (EC 2.3.1.191), encoded by pdag:4362423_01394.
- ATP + KDO-lipid IV(A) <-> 4-O-Phospho-alpha-Kdo-(2->6)-lipid IVA + ADP + H+ in the cytosol. Atp:(Kdo)-Lipid Iva 3-Deoxy-Alpha-D-Manno-Oct-2-Ulopyranose 4-Phosphotransferase (EC 2.7.1.166), encoded by pdag:4362423_01452.
- H2O + Phosphoenolpyruvate + D-Arabinose5-phosphate -> Phosphate + 3-Deoxy-D-manno-octulosonate8-phosphate in the cytosol. 2-Dehydro-3-deoxy-D-octonate-8-phosphate (EC 2.5.1.55, 4.1.2.16), encoded by pdag:4362423_00916.
- 3-Deoxy-D-manno-octulosonate8-phosphate + H2O -> KDO + Phosphate in the cytosol. 3-Deoxy-Manno-Octulosonate-8-Phosphatase (EC 3.1.3.45), encoded by pdag:4362423_00848 or era:ERE_05920.
- CTP + KDO -> CMP-KDO + PPi + H+ in the cytosol. CTP:3-deoxy-D-manno-octulosonate cytidylyltransferase (EC 2.7.7.38), encoded by lyj:FKV23_08795 or pdag:4362423_01052.
- (5R)-5-[(1R)-1-hydroxy-2-(phosphonatooxy)ethyl]-1-O-phosphonato-alpha-D-lyxopyranose + H2O <-> 1-O-phosphonato-D-glycero-alpha-D-manno-heptopyranose + Phosphate in the cytosol. D-Glycero-Alpha-D-Manno-Heptose 1,7-Bisphosphate 7-Phosphohydrolase (EC 3.1.3.83), encoded by pdag:4362423_02018.

Genes: net:Neut_2110, pdag:4362423_01054, pdag:4362423_00497, btrh:F543_17070, glo:Glov_2207, pdag:4362423_00580, pdag:4362423_00226, pmu:PM0648, pdag:4362423_01454, hhl:Halha_2401, hor:Hore_18890, bacc:BRDCF_p905, pdag:4362423_01391, pdag:4362423_01536, pdag:4362423_01452, pdag:4362423_00848, era:ERE_05920, pdag:4362423_00581, pdag:4362423_01392, lyj:FKV23_08795, pdag:4362423_01052, pdag:4362423_00248, pdag:4362423_00398, pdag:4362423_01394, pdag:4362423_00916, pdag:4362423_02018